# Protein biosynthesis > ribosome biogenesis > small ribosomal subunit (SSU) > SSU proteome > component RPS29

Organism: Saccharum spontaneum
Source: MapMan bin assignment (PLAZA 5.0)

Genes assigned to this bin (7):
- Sspon.01G0029000-2D
- Sspon.06G0017470-1A
- Sspon.02G0054900-1C
- Sspon.06G0017470-3C
- Sspon.06G0017470-2B
- Sspon.01G0029000-1A
- Sspon.02G0054900-2D

Identifier: 17.1.3.1.31
Parent bin: Protein biosynthesis > ribosome biogenesis > small ribosomal subunit (SSU) > SSU proteome
